Gut microbiome atlas model msp_1541: Synthesis and degradation of ketone bodies
Organism: unclassified Lachnospiraceae (metagenomic species pangenome msp_1541)
3 reactions.
The model file names no subsystems; reactions are grouped by the subsystem or pathway that their identifiers have in BiGG, VMH, KEGG or MetaCyc, so a group may be only a fragment of its pathway.

- HMG-CoA ⇌ Acetyl-CoA + Acetoacetate in the cytosol. (S)-3-Hydroxy-3-methylglutaryl-CoA acetoacetate-lyase (EC 4.1.3.4), no gene assigned.
- Succinyl-CoA + Acetoacetate ⇌ Succinate + Acetoacetyl-CoA in the cytosol. Succinyl-CoA:3-oxo-acid CoA-transferase (EC 2.8.3.5), no gene assigned.
- NAD + (R)-3-Hydroxybutanoate ⇌ NADH + H+ + Acetoacetate in the cytosol. (R)-3-Hydroxybutanoate:NAD+ oxidoreductase (EC 1.1.1.30), no gene assigned.